LOC103321555 targets
Prunus mume, PlantRegMap

Product: NAC domain-containing protein 2
Method: promoter scan with the factor's binding motif, no further support

Genes with the motif in their promoter (138):
LOC107881191, LOC103340994, LOC103330003, LOC103340887, LOC103330942, LOC103323688, TRNAR-UCG, LOC103332475, LOC103319284, LOC103324822, LOC103322795, LOC103323892, LOC103342717, LOC103327716, LOC103339853, LOC103324903, LOC103342516, LOC103324404, LOC103335714, LOC103334041, LOC103323107, LOC103338998, LOC103321850, LOC103336604, LOC103321919,
LOC103332326, LOC107881744, LOC103336324, LOC103322188, LOC103338869, LOC103330581, LOC103328323, LOC103327460, LOC103344600, LOC103341475, LOC103319795, LOC103337270, LOC103327271, LOC103334681, LOC103321193, LOC103339064, LOC103341131, LOC103339905, LOC103328577, LOC103329641, LOC103341649, LOC103334054, LOC103323981, LOC103324257, LOC103325703,
LOC103333565, LOC103343060, LOC107881674, LOC103320986, LOC103339404, LOC103334972, LOC103329418, LOC103327384, LOC103319717, LOC103335241, LOC103326027, LOC103343252, LOC103322797, LOC103324273, LOC103338508, LOC103334305, LOC103320306, LOC103334738, LOC107880277, LOC103325134, LOC103321865, LOC103327338, LOC103339528, LOC103324589, LOC103320964,
LOC103334230, TRNAC-GCA, LOC103342715, LOC103329642, LOC103322187, LOC103342494, LOC103340068, LOC103326543, LOC103329858, LOC103322899, LOC103340161, LOC103325551, LOC103319286, LOC103319619, LOC103327033, LOC103339130, LOC103339848, LOC103323912, LOC103321205, LOC103331409, LOC103344392, LOC103326870, LOC103338409, LOC103334392, LOC103329011,
LOC103344349, LOC103318753, LOC103334866, LOC103342113, LOC103338867, LOC103333174, LOC103339804, LOC103324680, LOC103323279, LOC103337049, LOC103335488, LOC103329571, LOC103334168, LOC103340417, LOC103323717, LOC103333466, LOC103340168, LOC103328138, LOC103324316, LOC103326021, LOC103324649, LOC103320781, LOC103319272, LOC103341054, LOC103337448,
LOC103333947, LOC103333789, LOC103320297, LOC107880161, LOC107881226, LOC103332386, LOC103325967, LOC103330148, LOC103323540, LOC103340659, LOC103341218, LOC103319323, LOC103321849
